Organism: Actinomyces ruminicola. Proteins placed by automatic annotation (unreviewed entries).

Other members. Genes: lspA (SAMN05216355_10163, A0A1G9Z931)

Pathway: lipoprotein biosynthesis (signal peptide cleavage) (protein modification) in Actinomyces ruminicola.
